L-histidine degradation into L-glutamate in Rhizobium subbaraonis

Class: Amino-acid degradation. Proteins placed by automatic annotation (unreviewed entries).

Sub-pathway: N-formimidoyl-L-glutamate from L-histidine
Step 1 of 3: histidine ammonia-lyase (EC 4.3.1.3). Genes: hutH (SAMN05892877_102276, A0A285U2S0)
  L-histidine = trans-urocanate + NH4(+) [RHEA:21232]
Step 2 of 3: urocanate hydratase (EC 4.2.1.49). Genes: hutU (SAMN05892877_102278, A0A285U1Z9), SAMN05892877_107176 (A0A285UFB3)
  4-imidazolone-5-propanoate = trans-urocanate + H2O [RHEA:13101]
Step 3 of 3: imidazolonepropionase (EC 3.5.2.7). Genes: hutI (SAMN05892877_102275, A0A285U227)
  4-imidazolone-5-propanoate + H2O = N-formimidoyl-L-glutamate [RHEA:23660]
